One subsystem of EMBL GEMs Streptomyces griseochromogenes ATCC 14511, a genome-scale metabolic model of Streptomyces griseochromogenes ATCC 14511: 3 reactions and 3 genes.
The model file names no subsystems; reactions are grouped by the subsystem or pathway that their identifiers have in BiGG, VMH, KEGG or MetaCyc, so a group may be only a fragment of its pathway.

reaction | equation | compartment | EC | gene rule | PMID
Glyoxalate carboligase | 2 Glyoxylate + H+ -> 2-Hydroxy-3-oxopropanoate + CO2 | cytosol | 4.1.1.47 | WP_099053053.1 | -
Glycerate kinase | ATP + (R)-Glycerate -> 3-Phospho-D-glycerate + ADP + H+ | cytosol | 2.7.1.31 | WP_067303508.1 | -
Glycolate dehydrogenase (NAD) | Glyoxylate + H+ + Nicotinamide adenine dinucleotide - reduced -> Glycolate + Nicotinamide adenine dinucleotide | cytosol | 1.1.1.79 | WP_067318470.1 | -

Genes: WP_099053053.1, WP_067303508.1, WP_067318470.1

Subsystem: Glyoxylate Metabolism